# beta-Alanine metabolism - Vibrio harveyi
KEGG pathway vhr00410
Organism: Vibrio harveyi (Prokaryotes > Bacteria > other Gammaproteobacteria > Vibrio)
Projected from a reference pathway through KEGG orthologs, so not all of it need apply to this organism.
Class: Metabolism > Metabolism of other amino acids

[Reactions]
* Propenoyl-CoA <=> 3-Hydroxypropionyl-CoA. 3-Hydroxypropionyl-CoA <=> Propenoyl-CoA + H2O (R03045, EC 4.2.1.17). Catalysed by 3-hydroxyacyl-CoA dehydrogenase / enoyl-CoA hydratase / 3-hydroxybutyryl-CoA epimerase: AL538_04905; 3-hydroxyacyl-CoA dehydrogenase / enoyl-CoA hydratase / 3-hydroxybutyryl-CoA epimerase / enoyl-CoA isomerase: fadB (AL538_09770).
* 3-Oxopropanoate => Acetyl-CoA. 3-Oxopropanoate + CoA + NAD+ <=> Acetyl-CoA + CO2 + NADH + H+ (R00705, EC 1.2.1.18, 1.2.1.27). Catalysed by malonate-semialdehyde dehydrogenase (acetylating) / methylmalonate-semialdehyde dehydrogenase: mmsA (AL538_23670).
* 3-Oxopropanoate => Acetyl-CoA. 3-Oxopropanoate + CoA + NADP+ <=> Acetyl-CoA + CO2 + NADPH + H+ (R00706, EC 1.2.1.18). Catalysed by malonate-semialdehyde dehydrogenase (acetylating) / methylmalonate-semialdehyde dehydrogenase: mmsA.
* beta-Alanine => Pantothenate. ATP + (R)-Pantoate + beta-Alanine <=> AMP + Diphosphate + Pantothenate (R02473, EC 6.3.2.1). Catalysed by pantoate--beta-alanine ligase: AL538_06430.
